LPS lipid A biosynthesis in Flavobacterium hydrophilum

Class: Bacterial outer membrane biogenesis. Proteins placed by automatic annotation (unreviewed entries).

Member: UDP-3-O-(3-hydroxymyristoyl)glucosamine N-acyltransferase (EC 2.3.1.191). Genes: lpxD (DMB68_18940, A0A2V4BYF7), lpxD (DMB68_09115, A0A2V4C8C0)
  a UDP-3-O-[(3R)-3-hydroxyacyl]-alpha-D-glucosamine + a (3R)-hydroxyacyl-[ACP] = a UDP-2-N,3-O-bis[(3R)-3-hydroxyacyl]-alpha-D-glucosamine + holo-[ACP] + H(+) [RHEA:53836]
